# Styrene degradation - Sandaracinus amylolyticus
KEGG pathway samy00643
Organism: Sandaracinus amylolyticus (Prokaryotes > Bacteria > Myxococcota > Sandaracinus)
The steps and any description are KEGG's general ones. This genome's genes are matched to them by orthology.
Class: Metabolism > Xenobiotics biodegradation and metabolism

## Reactions
Homogentisate => 4-Maleylacetoacetate. Homogentisate + Oxygen <=> 4-Maleylacetoacetate (R02519, EC 1.13.11.5). Catalysed by homogentisate 1,2-dioxygenase: DB32_005166.
4-Fumarylacetoacetate => Fumarate + Acetoacetate. Acetoacetate + Fumarate <=> 4-Fumarylacetoacetate + H2O (R01364, EC 3.7.1.2). Catalysed by fumarylacetoacetate (FAA) hydrolase: DB32_005163.
Acrylamide => Acrylic acid. Acrylic acid + Ammonia <=> Acrylamide + H2O (R05551, EC 3.5.1.4). Catalysed by amidase: DB32_005882.
2-Phenylacetamide => Phenylacetic acid. 2-Phenylacetamide + H2O <=> Phenylacetic acid + Ammonia (R02540, EC 3.5.1.4). Catalysed by amidase: DB32_005882.
